Glutathione biosynthesis in Muntiacus reevesi

Class: Sulfur metabolism. Proteins placed by automatic annotation (unreviewed entries).

Sub-pathway: glutathione from L-cysteine and L-glutamate
Step 1 of 2: glutamate--cysteine ligase (EC 6.3.2.2). Genes: FD755_022549 (A0A5N3W0W0)
  L-cysteine + L-glutamate + ATP = gamma-L-glutamyl-L-cysteine + ADP + phosphate + H(+) [RHEA:13285]
Step 2 of 2: glutathione synthase (EC 6.3.2.3). Genes: FD755_004111 (A0A5J5MPL0)
  gamma-L-glutamyl-L-cysteine + glycine + ATP = glutathione + ADP + phosphate + H(+) [RHEA:13557]

Not placed at a step:
Other members. Genes: FD755_002115 (A0A5J5N6C4)
